EMBL GEMs Rhodopirellula baltica SH 1: Glyoxylate and dicarboxylate metabolism
Organism: Rhodopirellula baltica SH 1
4 reactions and 6 genes.
The model file names no subsystems; reactions are grouped by the subsystem or pathway that their identifiers have in BiGG, VMH, KEGG or MetaCyc, so a group may be only a fragment of its pathway.

reaction | equation | compartment | EC | gene rule | PMID
FDH6pp: Formate Dehydrogenase (ferrocytochrome c6) (periplasm) | Formate [cytosol] + 2 Ferricytochrome c6 [periplasm] => CO2 [cytosol] + H+ [cytosol] + 2 Ferrocytochrome c6 [periplasm] | several | - | NP_869879.1 | -
GLYCTO1: Glycolate oxidase | Glycolate + O2 => Glyoxylate + Hydrogen peroxide | cytosol | 1.1.3.15 | NP_870286.1 and NP_870287.1 and NP_870288.1 | -
GLXO1: Glyoxylate oxidase | Glyoxylate + H2O + Nicotinamide adenine dinucleotide => 2 H+ + Nicotinamide adenine dinucleotide - reduced + Oxalate | cytosol | - | NP_869285.1 | -
GLYO1: Glycine oxidase | Glycine + H2O + O2 => Glyoxylate + Hydrogen peroxide + Ammonium | cytosol | 1.4.3.19, 1.4.3.3 | NP_868630.1 | -